Organism: Periweissella fabalis. Proteins placed by automatic annotation (unreviewed entries).

Sub-pathway: FMN from riboflavin (ATP route)
Step 1 of 1: riboflavin kinase (EC 2.7.1.26); FAD synthase (EC 2.7.7.2). Genes: ribF (HF964_00105, A0A7X6MZX6)
  riboflavin + ATP = FMN + ADP + H(+) [RHEA:14357]
  FMN + ATP + H(+) = FAD + diphosphate [RHEA:17237]

Pathway: FMN biosynthesis (cofactor biosynthesis) in Periweissella fabalis.
